Organism: Marivivens JLT3646, genome GCF_001908835.1 (Alphaproteobacteria); 10 of 10 orthologous groups of one pathway present.

- PyrB, Asparta (COG0540; Hte carbamoyltransferase, catalytic subunit): BSK21_RS01940 (WP_067550255.1, 319 aa)
- PyrC, Dihydroorotase (COG0418; EC 3.5.2.3): BSK21_RS04905 (WP_067549099.1, 350 aa)
- AllB, Dihydroorotase (COG0044; EC 3.5.2.3): BSK21_RS01930 (WP_067550257.1, 425 aa), BSK21_RS03830 (WP_067549623.1, 484 aa)
- PyrD, Dihydroorotate dehydrogenase (COG0167; EC 1.3.5.2): BSK21_RS03820 (WP_067549625.1, 433 aa), BSK21_RS04110 (WP_067549500.1, 350 aa)
- PyrE, Orotate phosphoribosyltransferase (COG0461; EC 2.4.2.10): BSK21_RS04900 (WP_067549102.1, 224 aa)
- PyrF, Orotidine-5'-phosphate decarboxylase (COG0284; EC 4.1.1.23): BSK21_RS12595 (WP_067548638.1, 234 aa)
- Adk, Adenylate kinase (COG0563; EC 2.7.4.3): BSK21_RS01315 (WP_067550471.1, 191 aa)
- PyrH, Uridylate kinase (COG0528; EC 2.7.4.22): BSK21_RS07005 (WP_067545259.1, 241 aa)
- Ndk, Nucleoside diphosphate kinase (COG0105; EC 2.7.4.6): BSK21_RS05200 (WP_067548927.1, 140 aa)
- PyrG, CTP synthase (UTP-ammonia lyase) (COG0504; EC 6.3.4.2): BSK21_RS02730 (WP_067549980.1, 547 aa)

Pathway or system: Pyrimidine biosynthesis.
